Cysteine biosynthesis in Sporosarcina psychrophila DSM 6497

Genome GCF_001590685.1 (Bacilli); 7 of 8 orthologous groups present.

- MET3, Sulfate adenylyltransferase small subunit (COG2046; EC 2.7.7.4): AZE41_RS10440 (WP_067208941.1, 382 aa), AZE41_RS14675 (WP_067210863.1, 578 aa)
  sulfate + ATP + H(+) = adenosine 5'-phosphosulfate + diphosphate
- CysC, Adenylylsulfate kinase (COG0529; EC 2.7.1.25): AZE41_RS10430 (WP_067208936.1, 199 aa)
  adenosine 5'-phosphosulfate + ATP = 3'-phosphoadenylyl sulfate + ADP + H(+)
- CysH, Phosphoadenylyl sulfate (PAPS) reductase (COG0175; EC 1.8.4.8): AZE41_RS10435 (WP_067208939.1, 242 aa)
  [thioredoxin]-disulfide + sulfite + adenosine 3',5'-bisphosphate + 2 H(+) = [thioredoxin]-dithiol + 3'-phosphoadenylyl sulfate
- CysJ, Sulfite reductase alpha subunit (flavoprotein) (COG0369; EC 1.8.1.2): AZE41_RS10455 (WP_067208948.1, 608 aa)
  hydrogen sulfide + 3 NADP(+) + 3 H2O = sulfite + 3 NADPH + 4 H(+)
- CysI, Sulfite reductase beta subunit (hemoprotein) (COG0155; EC 1.8.1.2): AZE41_RS10460 (WP_067208951.1, 574 aa)
  hydrogen sulfide + 3 NADP(+) + 3 H2O = sulfite + 3 NADPH + 4 H(+)
- CysE, Serine acetyltransferase (COG1045; EC 2.3.1.30): AZE41_RS01330 (WP_067204694.1, 220 aa)
  L-serine + acetyl-CoA = O-acetyl-L-serine + CoA
- CysK, Cysteine synthase (COG0031; EC 2.5.1.47): AZE41_RS06755 (WP_067207154.1, 310 aa), AZE41_RS10480 (WP_067208965.1, 309 aa), AZE41_RS21585 (WP_067213718.1, 308 aa)
  O-acetyl-L-serine + hydrogen sulfide = L-cysteine + acetate
Not found in this genome: CysN (COG2895)
